Inositol phosphate metabolism - Sphingobacterium multivorum
KEGG pathway smui00562
Organism: Sphingobacterium multivorum (Prokaryotes > Bacteria > Bacteroidota > Sphingobacterium)
The steps and any description are KEGG's general ones. This genome's genes are matched to them by orthology.
Class: Metabolism > Carbohydrate metabolism

## Reactions
* 1-Phosphatidyl-D-myo-inositol => Inositol 1-phosphate. 1-Phosphatidyl-D-myo-inositol + H2O <=> Inositol 1-phosphate + 1,2-Diacyl-sn-glycerol (R03332, EC 3.1.4.3). Catalysed by phospholipase C: I6J00_08910, I6J00_12475, I6J00_18400, I6J00_20950.
* myo-Inositol <=> 2,4,6/3,5-Pentahydroxycyclohexanone. myo-Inositol + NAD+ <=> 2,4,6/3,5-Pentahydroxycyclohexanone + NADH + H+ (R01183, EC 1.1.1.18). Catalysed by myo-inositol 2-dehydrogenase / D-chiro-inositol 1-dehydrogenase: I6J00_05630.
* Glycerone phosphate => D-Glyceraldehyde 3-phosphate. D-Glyceraldehyde 3-phosphate <=> Glycerone phosphate (R01015, EC 5.3.1.1). Catalysed by triosephosphate isomerase (TIM): I6J00_12090.
* Phytic acid => D-myo-Inositol 1,2,4,5,6-pentakisphosphate. Phytic acid + H2O <=> D-myo-Inositol 1,2,4,5,6-pentakisphosphate + Orthophosphate (R03371, EC 3.1.3.8). Catalysed by 3-phytase: I6J00_04315.
* D-Glucose 6-phosphate <=> 1D-myo-Inositol 3-phosphate (R07324, EC 5.5.1.4). Catalysed by myo-inositol-1-phosphate synthase: I6J00_00205.
* 1D-chiro-Inositol <=> 1-Keto-D-chiro-inositol. 1D-chiro-Inositol + NAD+ <=> 1-Keto-D-chiro-inositol + NADH + H+ (R09951, EC 1.1.1.369). Catalysed by myo-inositol 2-dehydrogenase / D-chiro-inositol 1-dehydrogenase: I6J00_05630.
